Organism: Pseudorhodoplanes sinuspersici. Proteins placed by automatic annotation (unreviewed entries).

Sub-pathway: heme A from heme O
Step 1 of 1: heme a synthase (EC 1.17.99.9). Genes: ctaA (CAK95_22585, A0A1W7A0N2)
  Fe(II)-heme o + 2 A + H2O = Fe(II)-heme a + 2 AH2 [RHEA:63388]

Pathway: heme A biosynthesis (porphyrin-containing compound metabolism) in Pseudorhodoplanes sinuspersici.
